MapMan bin: Redox homeostasis > glutathione-based redox regulation > glutathione S-transferase activities > class theta glutathione S-transferase
Species: Chara braunii
Database: MapMan bin assignment (PLAZA 5.0)
Identifier: 10.3.3.2
Parent bin: Redox homeostasis > glutathione-based redox regulation > glutathione S-transferase activities

Genes assigned to this bin (1):
- CBR_g12203
